Organism: Thalassovita mangrovi. Proteins placed by automatic annotation (unreviewed entries).

Sub-pathway: isocitrate from oxaloacetate
Step 1 of 2: citrate synthase (unknown stereospecificity) (EC 2.3.3.16); citrate (Si)-synthase (EC 2.3.3.1). Genes: gltA (GR167_01925, A0A6L8LDY7)
  oxaloacetate + acetyl-CoA + H2O = citrate + CoA + H(+) [RHEA:16845]
Step 1 of 2: citrate synthase (unknown stereospecificity) (EC 2.3.3.16); citrate (Si)-synthase (EC 2.3.3.1); 2-methylcitrate synthase (EC 2.3.3.5). Genes: prpC (GR167_16455, A0A6L8LQR2)
  oxaloacetate + acetyl-CoA + H2O = citrate + CoA + H(+) [RHEA:16845]
  propanoyl-CoA + oxaloacetate + H2O = (2S,3S)-2-methylcitrate + CoA + H(+) [RHEA:23780]
Step 2 of 2: aconitate hydratase (EC 4.2.1.3); 2-methylisocitrate dehydratase (EC 4.2.1.99). Genes: acnA (GR167_02695, A0A6L8LE34)
  citrate = D-threo-isocitrate [RHEA:10336]
  (2S,3R)-3-hydroxybutane-1,2,3-tricarboxylate = 2-methyl-cis-aconitate + H2O [RHEA:17941]

Sub-pathway: succinate from succinyl-CoA (ligase route)
Step 1 of 1: succinate--CoA ligase (ADP-forming) (EC 6.2.1.5); succinate--CoA ligase (GDP-forming) (EC 6.2.1.4). Genes: sucD (GR167_16970, A0A6L8LLU1)
  succinate + ATP + CoA = succinyl-CoA + ADP + phosphate [RHEA:17661]
  GTP + succinate + CoA = succinyl-CoA + GDP + phosphate [RHEA:22120]
Step 1 of 1: succinate--CoA ligase (ADP-forming) (EC 6.2.1.5); succinate--CoA ligase (GDP-forming) (EC 6.2.1.4); malate--CoA ligase (EC 6.2.1.9). Genes: sucC (GR167_16980, A0A6L8LN82)
  succinate + ATP + CoA = succinyl-CoA + ADP + phosphate [RHEA:17661]
  GTP + succinate + CoA = succinyl-CoA + GDP + phosphate [RHEA:22120]
  (S)-malate + ATP + CoA = (S)-malyl-CoA + ADP + phosphate [RHEA:26193]

Sub-pathway: fumarate from succinate (eukaryal route)
Step 1 of 1: succinate dehydrogenase (EC 1.3.5.1). Genes: sdhB (GR167_17055, A0A6L8LLX5), GR167_17040 (A0A6L8LMD0)
  a quinone + succinate = fumarate + a quinol [RHEA:40523]

Sub-pathway: (S)-malate from fumarate
Step 1 of 1: fumarate hydratase (EC 4.2.1.2). Genes: fumC (GR167_00625, A0A6L8LJ75)
  (S)-malate = fumarate + H2O [RHEA:12460]

Not placed at a step:
Other members. Genes: sdhD (GR167_17035, A0A6L8LM03)

Pathway: tricarboxylic acid cycle (carbohydrate metabolism) in Thalassovita mangrovi.
